Organism: Micromonas commoda
Source: MapMan bin assignment (PLAZA 5.0)

Genes assigned to this bin (1):
- MCO11G423

MapMan bin: Protein modification > phosphorylation > protein kinase (VPS15)
Identifier: 18.4.18
Parent bin: Protein modification > phosphorylation
